Glycolysis in Actinophytocola oryzae

Class: Carbohydrate degradation. Proteins placed by automatic annotation (unreviewed entries).

Sub-pathway: D-glyceraldehyde 3-phosphate and glycerone phosphate from D-glucose
Step 2 of 4: glucose-6-phosphate isomerase (EC 5.3.1.9). Genes: pgi (CLV71_1329, A0A4R7USR8)
  alpha-D-glucose 6-phosphate = beta-D-fructose 6-phosphate [RHEA:11816]
Step 3 of 4: diphosphate--fructose-6-phosphate 1-phosphotransferase (EC 2.7.1.90). Genes: pfp (CLV71_123107, A0A4R7UWG2)
  beta-D-fructose 6-phosphate + diphosphate = beta-D-fructose 1,6-bisphosphate + phosphate + H(+) [RHEA:13613]
Step 4 of 4: fructose-bisphosphate aldolase (EC 4.1.2.13). Genes: CLV71_10623 (A0A4R7VM51)
  beta-D-fructose 1,6-bisphosphate = D-glyceraldehyde 3-phosphate + dihydroxyacetone phosphate [RHEA:14729]

Sub-pathway: D-glyceraldehyde 3-phosphate from glycerone phosphate
Step 1 of 1: triose-phosphate isomerase (EC 5.3.1.1). Genes: tpiA (CLV71_108381, A0A4R7VI28)
  D-glyceraldehyde 3-phosphate = dihydroxyacetone phosphate [RHEA:18585]

Sub-pathway: pyruvate from D-glyceraldehyde 3-phosphate
Step 2 of 5: phosphoglycerate kinase (EC 2.7.2.3). Genes: pgk (CLV71_108380, A0A4R7VIR1)
  (2R)-3-phosphoglycerate + ATP = (2R)-3-phospho-glyceroyl phosphate + ADP [RHEA:14801]
Step 3 of 5: phosphoglycerate mutase (2,3-diphosphoglycerate-dependent) (EC 5.4.2.11); phosphoglycerate mutase (2,3-diphosphoglycerate-independent) (EC 5.4.2.12). Genes: gpmA (CLV71_110137, A0A4R7VCX1)
  (2R)-2-phosphoglycerate = (2R)-3-phosphoglycerate [RHEA:15901]
Step 4 of 5: phosphopyruvate hydratase (EC 4.2.1.11). Genes: eno (CLV71_112124, A0A4R7V971), eno (CLV71_102508, A0A4V6Q6Z6)
  (2R)-2-phosphoglycerate = phosphoenolpyruvate + H2O [RHEA:10164]
Step 5 of 5: pyruvate kinase (EC 2.7.1.40). Genes: CLV71_13029 (A0A4R7UQU6), CLV71_111156 (A0A4R7VB71)
  pyruvate + ATP = phosphoenolpyruvate + ADP + H(+) [RHEA:18157]

Not placed at a step:
Other members. Genes: CLV71_12714 (A0A4R7UWE8)
